A KEGG organism pathway
Organism: Polaromonas naphthalenivorans (Prokaryotes > Bacteria > Betaproteobacteria > Polaromonas)
The steps and any description are KEGG's general ones. This genome's genes are matched to them by orthology.

Genes:
- Pnap_3258: exonuclease RecJ [K07462; EC 3.1.-.-]
- Pnap_3819: single-strand binding protein [K03111]
- Pnap_4323: single-strand binding protein [K03111]
- Pnap_3059: DNA repair protein RecO [K03584]
- Pnap_1672: DNA replication and repair protein RecR [K06187]
- Pnap_3956: recA protein [K03553]
- Pnap_1478: DNA polymerase I [K02335; EC 2.7.7.7]
- Pnap_0510: Holliday junction DNA helicase RuvA [K03550]
- Pnap_0512: Holliday junction DNA helicase RuvB [K03551; EC 5.6.2.4]
- Pnap_3409: crossover junction endodeoxyribonuclease RuvC [K01159; EC 3.1.21.10]
- Pnap_0322: ATP-dependent DNA helicase RecG [K03655; EC 5.6.2.4]
- Pnap_2925: DNA polymerase III, alpha subunit [K02337; EC 2.7.7.7]
- Pnap_4118: DNA polymerase III, beta subunit [K02338; EC 2.7.7.7]
- Pnap_4305: DNA polymerase III beta subunit family protein [K02338; EC 2.7.7.7]
- Pnap_1670: DNA polymerase III, subunits gamma and tau [K02343; EC 2.7.7.7]
- Pnap_3769: DNA polymerase III, delta subunit [K02340; EC 2.7.7.7]
- Pnap_1949: DNA-directed DNA polymerase [K02341; EC 2.7.7.7]
- Pnap_0481: Exonuclease, RNase T and DNA polymerase III [K02342; EC 2.7.7.7]
- Pnap_2284: DNA polymerase III, epsilon subunit [K02342; EC 2.7.7.7]
- Pnap_4120: DNA-directed DNA polymerase [K02342; EC 2.7.7.7]
- Pnap_2168: DNA polymerase III, chi subunit [K02339; EC 2.7.7.7]
- Pnap_0362: primosomal protein N' [K04066; EC 5.6.2.4]
- Pnap_2394: putative primosomal replication protein [K02686]

Name of this pathway: Homologous recombination - Polaromonas naphthalenivorans
KEGG pathway pna03440
Class: Genetic Information Processing > Replication and repair

Homologous recombination (HR) is essential for the accurate repair of DNA double-strand breaks (DSBs), potentially lethal lesions. HR takes place in the late S-G2 phase of the cell cycle and involves the generation of a single-stranded region of DNA, followed by strand invasion, formation of a Holliday junction, DNA synthesis using the intact strand as a template, branch migration and resolution. It is investigated that RecA/Rad51 family proteins play a central role. The breast cancer susceptibility protein Brca2 and the RecQ helicase BLM (Bloom syndrome mutated) are tumor suppressors that maintain genome integrity, at least in part, through HR.
